L-methionine biosynthesis via de novo pathway in Fructilactobacillus fructivorans

Class: Amino-acid biosynthesis. Proteins placed by automatic annotation (unreviewed entries).

Sub-pathway: L-homoserine from L-aspartate
Step 1 of 3: aspartate kinase (EC 2.7.2.4). Genes: LfDm3_0703 (A0A0C1LYR8)
  L-aspartate + ATP = 4-phospho-L-aspartate + ADP [RHEA:23776]
Step 2 of 3: aspartate-semialdehyde dehydrogenase (EC 1.2.1.11). Genes: asd (LfDm3_0709, A0A0C1PQ69)
  L-aspartate 4-semialdehyde + phosphate + NADP(+) = 4-phospho-L-aspartate + NADPH + H(+) [RHEA:24284]
